Complex: Predicted complex BOC-FBXO27
Organism: Homo sapiens
Complex Portal accession: CPX-12318

Components:
- FBXO27 (F-box only protein 27, UniProt Q8NI29)
- BOC (Brother of CDO, UniProt Q9BWV1)

hu.MAP: huMAP3_04117.1
Evidence: machine learning method evidence used in automatic assertion (ECO:0008004)